Carbohydrate-active enzymes of one genome, by CAZy family (locus or protein name [GenBank protein]).
Glycoside Hydrolases (GH) in 12 proteins; GlycosylTransferases (GT) in 11 proteins; Carbohydrate Esterases (CE) in 1 proteins; Carbohydrate-Binding Modules (CBM) in 3 proteins

GH5 (1): ACI77B_00465 (fragment) [XLV55353.1]
GH13 (3): ACI77B_04550 [XLV56110.1]; ACI77B_07230 [XLV54642.1]; ACI77B_02660 [XLV55749.1]
GH18 (1): ACI77B_07465 [XLV54688.1]
GH25 (2): ACI77B_00655 [XLV55388.1]; ACI77B_06865 [XLV54571.1]
GH25+CBM50 (1): ACI77B_07455 [XLV54686.1]
GH73 (1): ACI77B_07265 [XLV54649.1]
GH77 (1): ACI77B_02650 (MalQ) [XLV55747.1]
GHnc (1): ACI77B_04230 [XLV56047.1]
GT2 (2): ACI77B_02040 [XLV55633.1]; ACI77B_10495 [XLV55240.1]
GT4 (1): ACI77B_10490 [XLV55239.1]
GT5 (1): ACI77B_02680 [XLV55752.1]
GT28 (2): ACI77B_03180 [XLV55849.1]; ACI77B_05950 (MurG) [XLV54404.1]
GT35 (1): ACI77B_02685 [XLV55753.1]
GT51 (1): ACI77B_07335 [XLV54663.1]
GT119 (3): ACI77B_05520 [XLV54328.1]; ACI77B_01035 [XLV55457.1]; ACI77B_05945 (FtsW) [XLV54403.1]
CE4 (1): ACI77B_03175 [XLV55848.1]
CBM48+GH13 (1): ACI77B_02675 (GlgB) [XLV55751.1]
CBM50 (1): ACI77B_09035 [XLV54979.1]

Name of this entry: Eubacterium sp. F2.